Acetoin degradation in Psychrobacillus glaciei

Class: Ketone degradation. Proteins placed by automatic annotation (unreviewed entries).

Other members. Genes: PB01_13250 (A0A5J6SP11)
